Organism: Arabidopsis lyrata

Inferred computationally, by protein orthology, from the curated rice pathway; names of forms and residue numbers follow that pathway's proteins.

Steps (the source gives no order; links and order are inferred where one step's product is used by another):

Reaction 1: PIN2 [endosome] PIN2 [plasma membrane]
Inputs: PIN2 (LOC9300574) [endosome]
Outputs: LOC9300574 [plasma membrane]
Activators (+): Homologues of VLN2 [cytosol]
Where:
  Homologues of VLN2 = any of VLN2 (fgenesh2_kg.4__2317__AT2G41740.1), VLN2 (fgenesh2_kg.5__2178__AT3G57410.1)
Followed by: step 2

Reaction 2: Auxin efflux transport (plasma membrane)
Inputs: IAA(-) [cytosol]
Outputs: IAA(-) [periplasmic space]
Enzyme or catalyst: LOC9300574 [plasma membrane]
Where:
  IAA(-) = indole-3-acetate
Follows, from another pathway: Polar auxin transport

Genes (3): LOC9300574, fgenesh2_kg.4__2317__AT2G41740.1, fgenesh2_kg.5__2178__AT3G57410.1

Pathway: Gravity sensing and statolith sedimentation
Plant Reactome R-ALY-9924494; GO: gravitropism (GO:0009630)

Parent pathway: Root gravitropism; Shoot gravitropism: development, growth, and architecture of shoot in response to gravity